Organism: Mus musculus (translated from human by orthology)

Regulation collected from pathway and interaction resources:
1. Signalling regulators without a cited paper, each activates [this gene product]: Adcyap1 [Wang]
2. Signalling regulators without a cited paper, each inhibits [this gene product]: Il6 [Wang]
3. Foxm1 induces transcription of [this gene product] [ExTRI, GEREDB, NTNU.Curated; PMID 17526725]
4. Hnf1b (Hepatocyte nuclear factor 1-beta) induces transcription of [this gene product] [ExTRI, GEREDB, NTNU.Curated; PMID 9089658]

Target: Serpina6
Identifier: Q06770
Protein name: Corticosteroid-binding globulin